One subsystem of EMBL GEMs Aquimarina muelleri DSM 19832, a genome-scale metabolic model of Aquimarina muelleri DSM 19832: 4 reactions and 2 genes.
The model file names no subsystems; reactions are grouped by the subsystem or pathway that their identifiers have in BiGG, VMH, KEGG or MetaCyc, so a group may be only a fragment of its pathway.

1. Fatty acid biosynthesis (n-C20:0)
   3 H+ + Malonyl-[acyl-carrier protein] + 2 NADPH + Octadecanoyl-ACP (n-C18:0ACP) -> Acyl carrier protein + CO2 + H2O + 2 NADP+ + Eicosanoyl-ACP (n-C20:0)  (cytosol)

2. B-ketoacyl synthetase (octadecanoate), EC 2.3.1.41
   Acetyl-CoA + 23 H+ + 8 Malonyl-CoA + 16 NADPH -> 8 CO2 + 9 CoA + 7 H2O + 16 NADP+ + Octadecanoate (n-C18:0)  (cytosol)
   Genes: WP_027411821.1 and WP_027412019.1

3. B-ketoacyl synthetase (n-C18:1)
   Acetyl-CoA + 22 H+ + 8 Malonyl-CoA + 15 NADPH -> 8 CO2 + 9 CoA + 7 H2O + 15 NADP+ + Octadecenoate (n-C18:1)  (cytosol)
   Genes: WP_027411821.1 and WP_027412019.1

4. B-ketoacyl synthetase (n-C16:1)
   Acetyl-CoA + 19 H+ + 7 Malonyl-CoA + 13 NADPH -> 7 CO2 + 8 CoA + 6 H2O + Hexadecenoate (n-C16:1) + 13 NADP+  (cytosol)
   Genes: WP_027411821.1 and WP_027412019.1

Subsystem: Fatty acid synthesis